Selenocysteinyl-tRNA(Sec) biosynthesis in Gimesia alba

Class: Aminoacyl-tRNA biosynthesis. Proteins placed by automatic annotation (unreviewed entries).

Sub-pathway: L-seryl-tRNA(Sec) from L-serine and tRNA(Sec)
Step 1 of 1: serine--tRNA ligase (EC 6.1.1.11). Genes: serS (Pan241w_47490, A0A517RL73)
  tRNA(Sec) + L-serine + ATP = L-seryl-tRNA(Sec) + AMP + diphosphate + H(+) [RHEA:42580]
  tRNA(Ser) + L-serine + ATP = L-seryl-tRNA(Ser) + AMP + diphosphate + H(+) [RHEA:12292]
